Gluconeogenesis in Tenebrio molitor

Class: Carbohydrate biosynthesis. Proteins placed by automatic annotation (unreviewed entries).

Member: fructose-bisphosphatase (EC 3.1.3.11). Genes: GEV33_010371 (A0A8J6L8Y8)
  beta-D-fructose 1,6-bisphosphate + H2O = beta-D-fructose 6-phosphate + phosphate [RHEA:11064]
Member: triose-phosphate isomerase (EC 5.3.1.1). Genes: tpi (Q8MPF2)
  D-glyceraldehyde 3-phosphate = dihydroxyacetone phosphate [RHEA:18585]
Member: pyruvate carboxylase (EC 6.4.1.1). Genes: GEV33_011048 (A0A8J6HBQ2)
  hydrogencarbonate + pyruvate + ATP = oxaloacetate + ADP + phosphate + H(+) [RHEA:20844]
Other members. Genes: GEV33_012778 (A0A8J6H8X9)
